Organism: Thermosinus carboxydivorans Nor1. Proteins placed by automatic annotation (unreviewed entries).

Sub-pathway: IMP from hypoxanthine
Step 1 of 1: hypoxanthine phosphoribosyltransferase (EC 2.4.2.8). Genes: TcarDRAFT_0929 (A1HRR9)
  GMP + diphosphate = guanine + 5-phospho-alpha-D-ribose 1-diphosphate [RHEA:25424]
  IMP + diphosphate = hypoxanthine + 5-phospho-alpha-D-ribose 1-diphosphate [RHEA:17973]

Pathway: IMP biosynthesis via salvage pathway (purine metabolism) in Thermosinus carboxydivorans Nor1.
